# Fatty acid elongation - Falco cherrug (Saker falcon)
KEGG pathway fch00062
Organism: Falco cherrug (Saker falcon) (Eukaryotes > Animals > Birds > Falconiformes)
The steps and any description are KEGG's general ones. This genome's genes are matched to them by orthology.
Class: Metabolism > Lipid metabolism

Fatty acid elongation in mitochondria (module M00085, complete in this genome)
Step 1: Acyl-CoA + Acetyl-CoA => 3-Oxoacyl-CoA. Acyl-CoA + Acetyl-CoA <=> CoA + 3-Oxoacyl-CoA (R00391, EC 2.3.1.16). Catalysed by acetyl-CoA acyltransferase 2: ACAA2 (102058082); acetyl-CoA acyltransferase: HADHB (102059513).
Step 2: 3-Oxoacyl-CoA <=> (3S)-3-Hydroxyacyl-CoA. (3S)-3-Hydroxyacyl-CoA + NAD+ <=> 3-Oxoacyl-CoA + NADH + H+ (R01778, EC 1.1.1.211, 1.1.1.35). Catalysed by 3-hydroxyacyl-CoA dehydrogenase: HADH (102050479); enoyl-CoA hydratase / long-chain 3-hydroxyacyl-CoA dehydrogenase: HADHA (102045684).
Step 3: (3S)-3-Hydroxyacyl-CoA <=> trans-2,3-Dehydroacyl-CoA. (3S)-3-Hydroxyacyl-CoA <=> trans-2,3-Dehydroacyl-CoA + H2O (R02685, EC 4.2.1.17). Catalysed by enoyl-CoA hydratase: ECHS1 (102054014); enoyl-CoA hydratase / long-chain 3-hydroxyacyl-CoA dehydrogenase: HADHA.
Step 4: trans-2,3-Dehydroacyl-CoA => Acyl-CoA. Acyl-CoA + NADP+ <=> trans-2,3-Dehydroacyl-CoA + NADPH + H+ (R07162, EC 1.3.1.38). Catalysed by mitochondrial enoyl-[acyl-carrier protein] reductase / trans-2-enoyl-CoA reductase: MECR (102059889).
Step 5: From the substrate of step 1: Butanoyl-CoA + Acetyl-CoA => 3-Oxohexanoyl-CoA. Acetyl-CoA + Butanoyl-CoA <=> CoA + 3-Oxohexanoyl-CoA (R01177, EC 2.3.1.16). Catalysed by acetyl-CoA acyltransferase 2: ACAA2; acetyl-CoA acyltransferase: HADHB.
Step 6: 3-Oxohexanoyl-CoA <=> (S)-Hydroxyhexanoyl-CoA. (S)-Hydroxyhexanoyl-CoA + NAD+ <=> 3-Oxohexanoyl-CoA + NADH + H+ (R04748, EC 1.1.1.211, 1.1.1.35). Catalysed by 3-hydroxyacyl-CoA dehydrogenase: HADH; enoyl-CoA hydratase / long-chain 3-hydroxyacyl-CoA dehydrogenase: HADHA.
Step 7: (S)-Hydroxyhexanoyl-CoA <=> trans-Hex-2-enoyl-CoA. (S)-Hydroxyhexanoyl-CoA <=> trans-Hex-2-enoyl-CoA + H2O (R04749, EC 4.2.1.17). Catalysed by enoyl-CoA hydratase: ECHS1; enoyl-CoA hydratase / long-chain 3-hydroxyacyl-CoA dehydrogenase: HADHA.
Step 8: trans-Hex-2-enoyl-CoA => Hexanoyl-CoA. trans-Hex-2-enoyl-CoA + NADPH + H+ <=> Hexanoyl-CoA + NADP+ (R06985, EC 1.3.1.38). Catalysed by mitochondrial enoyl-[acyl-carrier protein] reductase / trans-2-enoyl-CoA reductase: MECR.
Step 9: Hexanoyl-CoA + Acetyl-CoA => 3-Oxooctanoyl-CoA. Hexanoyl-CoA + Acetyl-CoA <=> CoA + 3-Oxooctanoyl-CoA (R04747, EC 2.3.1.16). Catalysed by acetyl-CoA acyltransferase 2: ACAA2; acetyl-CoA acyltransferase: HADHB.
Step 10: 3-Oxooctanoyl-CoA <=> (S)-3-Hydroxyoctanoyl-CoA. (S)-3-Hydroxyoctanoyl-CoA + NAD+ <=> 3-Oxooctanoyl-CoA + NADH + H+ (R04745, EC 1.1.1.211, 1.1.1.35). Catalysed by 3-hydroxyacyl-CoA dehydrogenase: HADH; enoyl-CoA hydratase / long-chain 3-hydroxyacyl-CoA dehydrogenase: HADHA.
Step 11: (S)-3-Hydroxyoctanoyl-CoA <=> trans-Oct-2-enoyl-CoA. (S)-3-Hydroxyoctanoyl-CoA <=> trans-Oct-2-enoyl-CoA + H2O (R04746, EC 4.2.1.17). Catalysed by enoyl-CoA hydratase: ECHS1; enoyl-CoA hydratase / long-chain 3-hydroxyacyl-CoA dehydrogenase: HADHA.
Step 12: trans-Oct-2-enoyl-CoA => Octanoyl-CoA. Octanoyl-CoA + NADP+ <=> trans-Oct-2-enoyl-CoA + NADPH + H+ (R03776, EC 1.3.1.38). Catalysed by mitochondrial enoyl-[acyl-carrier protein] reductase / trans-2-enoyl-CoA reductase: MECR.
Step 13: Octanoyl-CoA + Acetyl-CoA => 3-Oxodecanoyl-CoA. Octanoyl-CoA + Acetyl-CoA <=> CoA + 3-Oxodecanoyl-CoA (R03778, EC 2.3.1.16). Catalysed by acetyl-CoA acyltransferase 2: ACAA2; acetyl-CoA acyltransferase: HADHB.
Step 14: 3-Oxodecanoyl-CoA <=> (S)-Hydroxydecanoyl-CoA. (S)-Hydroxydecanoyl-CoA + NAD+ <=> 3-Oxodecanoyl-CoA + NADH + H+ (R04743, EC 1.1.1.211, 1.1.1.35). Catalysed by 3-hydroxyacyl-CoA dehydrogenase: HADH; enoyl-CoA hydratase / long-chain 3-hydroxyacyl-CoA dehydrogenase: HADHA.
Step 15: (S)-Hydroxydecanoyl-CoA <=> trans-Dec-2-enoyl-CoA. (S)-Hydroxydecanoyl-CoA <=> trans-Dec-2-enoyl-CoA + H2O (R04744, EC 4.2.1.17). Catalysed by enoyl-CoA hydratase: ECHS1; enoyl-CoA hydratase / long-chain 3-hydroxyacyl-CoA dehydrogenase: HADHA.
Step 16: trans-Dec-2-enoyl-CoA => Decanoyl-CoA. Decanoyl-CoA + NADP+ <=> trans-Dec-2-enoyl-CoA + NADPH + H+ (R04753, EC 1.3.1.38). Catalysed by mitochondrial enoyl-[acyl-carrier protein] reductase / trans-2-enoyl-CoA reductase: MECR.
Step 17: Decanoyl-CoA + Acetyl-CoA => 3-Oxododecanoyl-CoA. Decanoyl-CoA + Acetyl-CoA <=> CoA + 3-Oxododecanoyl-CoA (R04742, EC 2.3.1.16). Catalysed by acetyl-CoA acyltransferase 2: ACAA2; acetyl-CoA acyltransferase: HADHB.
Step 18: 3-Oxododecanoyl-CoA <=> (S)-3-Hydroxydodecanoyl-CoA. (S)-3-Hydroxydodecanoyl-CoA + NAD+ <=> 3-Oxododecanoyl-CoA + NADH + H+ (R04741, EC 1.1.1.211, 1.1.1.35). Catalysed by 3-hydroxyacyl-CoA dehydrogenase: HADH; enoyl-CoA hydratase / long-chain 3-hydroxyacyl-CoA dehydrogenase: HADHA.
Step 19: (S)-3-Hydroxydodecanoyl-CoA <=> 2-trans-Dodecenoyl-CoA. (S)-3-Hydroxydodecanoyl-CoA <=> 2-trans-Dodecenoyl-CoA + H2O (R04170, EC 4.2.1.17). Catalysed by enoyl-CoA hydratase: ECHS1; enoyl-CoA hydratase / long-chain 3-hydroxyacyl-CoA dehydrogenase: HADHA.
Step 20: 2-trans-Dodecenoyl-CoA => Lauroyl-CoA. Lauroyl-CoA + NADP+ <=> 2-trans-Dodecenoyl-CoA + NADPH + H+ (R03856, EC 1.3.1.38). Catalysed by mitochondrial enoyl-[acyl-carrier protein] reductase / trans-2-enoyl-CoA reductase: MECR.
Step 21: Lauroyl-CoA + Acetyl-CoA => 3-Oxotetradecanoyl-CoA. Lauroyl-CoA + Acetyl-CoA <=> CoA + 3-Oxotetradecanoyl-CoA (R03858, EC 2.3.1.16). Catalysed by acetyl-CoA acyltransferase 2: ACAA2; acetyl-CoA acyltransferase: HADHB.
Step 22: 3-Oxotetradecanoyl-CoA <=> (S)-3-Hydroxytetradecanoyl-CoA. (S)-3-Hydroxytetradecanoyl-CoA + NAD+ <=> 3-Oxotetradecanoyl-CoA + NADH (R04739, EC 1.1.1.211, 1.1.1.35). Catalysed by 3-hydroxyacyl-CoA dehydrogenase: HADH; enoyl-CoA hydratase / long-chain 3-hydroxyacyl-CoA dehydrogenase: HADHA.
Step 23: (S)-3-Hydroxytetradecanoyl-CoA <=> trans-Tetradec-2-enoyl-CoA. (S)-3-Hydroxytetradecanoyl-CoA <=> trans-Tetradec-2-enoyl-CoA + H2O (R04740, EC 4.2.1.17). Catalysed by enoyl-CoA hydratase: ECHS1; enoyl-CoA hydratase / long-chain 3-hydroxyacyl-CoA dehydrogenase: HADHA.
Step 24: trans-Tetradec-2-enoyl-CoA => Tetradecanoyl-CoA. Tetradecanoyl-CoA + NADP+ <=> trans-Tetradec-2-enoyl-CoA + NADPH + H+ (R03989, EC 1.3.1.38). Catalysed by mitochondrial enoyl-[acyl-carrier protein] reductase / trans-2-enoyl-CoA reductase: MECR.
Step 25: Tetradecanoyl-CoA + Acetyl-CoA => 3-Oxopalmitoyl-CoA. Tetradecanoyl-CoA + Acetyl-CoA <=> CoA + 3-Oxopalmitoyl-CoA (R03991, EC 2.3.1.16). Catalysed by acetyl-CoA acyltransferase 2: ACAA2; acetyl-CoA acyltransferase: HADHB.
Step 26: 3-Oxopalmitoyl-CoA <=> (S)-3-Hydroxyhexadecanoyl-CoA. (S)-3-Hydroxyhexadecanoyl-CoA + NAD+ <=> 3-Oxopalmitoyl-CoA + NADH + H+ (R04737, EC 1.1.1.211, 1.1.1.35). Catalysed by 3-hydroxyacyl-CoA dehydrogenase: HADH; enoyl-CoA hydratase / long-chain 3-hydroxyacyl-CoA dehydrogenase: HADHA.
Step 27: (S)-3-Hydroxyhexadecanoyl-CoA <=> trans-Hexadec-2-enoyl-CoA. (S)-3-Hydroxyhexadecanoyl-CoA <=> trans-Hexadec-2-enoyl-CoA + H2O (R04738, EC 4.2.1.17). Catalysed by enoyl-CoA hydratase: ECHS1; enoyl-CoA hydratase / long-chain 3-hydroxyacyl-CoA dehydrogenase: HADHA.
Step 28: trans-Hexadec-2-enoyl-CoA => Palmitoyl-CoA. Palmitoyl-CoA + NADP+ <=> trans-Hexadec-2-enoyl-CoA + NADPH + H+ (R01278, EC 1.3.1.38). Catalysed by mitochondrial enoyl-[acyl-carrier protein] reductase / trans-2-enoyl-CoA reductase: MECR.

Further reactions
Palmitoyl-CoA => Hexadecanoic acid. Palmitoyl-CoA + H2O <=> CoA + Hexadecanoic acid (R01274, EC 3.1.2.2, 3.1.2.22). Catalysed by acyl-coenzyme A thioesterase 1/2/4: 102057806, 102058957, 102058782; palmitoyl-protein thioesterase: PPT1 (102053964); acyl-coenzyme A thioesterase 7: ACOT7 (102046133).
Malonyl-CoA + Very-long-chain acyl-CoA => Very-long-chain 3-oxoacyl-CoA. Very-long-chain acyl-CoA + Malonyl-CoA <=> Very-long-chain 3-oxoacyl-CoA + CO2 + CoA (R10825, EC 2.3.1.199). Catalysed by elongation of very long chain fatty acids protein 6: ELOVL6 (102049091); elongation of very long chain fatty acids protein 2: ELOVL2 (102048237); elongation of very long chain fatty acids protein 5: ELOVL5 (102049021); elongation of very long chain fatty acids protein 1: ELOVL1 (102054212); elongation of very long chain fatty acids protein 4: ELOVL4 (102056363), 102052860; elongation of very long chain fatty acids protein 7: ELOVL7 (102059496).
Very-long-chain 3-oxoacyl-CoA => Very-long-chain (3R)-3-hydroxyacyl-CoA. Very-long-chain (3R)-3-hydroxyacyl-CoA + NADP+ <=> Very-long-chain 3-oxoacyl-CoA + NADPH + H+ (R10826, EC 1.1.1.330). Catalysed by 17beta-estradiol 17-dehydrogenase / very-long-chain 3-oxoacyl-CoA reductase: HSD17B12 (102056639).
Very-long-chain (3R)-3-hydroxyacyl-CoA => Very-long-chain trans-2,3-dehydroacyl-CoA. Very-long-chain (3R)-3-hydroxyacyl-CoA <=> Very-long-chain trans-2,3-dehydroacyl-CoA + H2O (R10827, EC 4.2.1.134). Catalysed by very-long-chain (3R)-3-hydroxyacyl-CoA dehydratase: HACD2 (102052347), HACD1 (102051229), HACD4 (102058226), HACD3 (102057117).
Very-long-chain trans-2,3-dehydroacyl-CoA => Long-chain acyl-CoA. Very-long-chain acyl-CoA + NADP+ <=> Very-long-chain trans-2,3-dehydroacyl-CoA + NADPH + H+ (R10828, EC 1.3.1.93). Catalysed by very-long-chain enoyl-CoA reductase: TECR (102049843).
Long-chain acyl-CoA => Long-chain fatty acid. Long-chain acyl-CoA + H2O <=> Long-chain fatty acid + CoA (R09450, EC 3.1.2.2). Catalysed by acyl-coenzyme A thioesterase 1/2/4: 102057806, 102058957, 102058782; acyl-coenzyme A thioesterase 7: ACOT7.

Modules complete in this genome
Fatty acid elongation in endoplasmic reticulum (M00415)
Fatty acid elongation in mitochondria (M00085)
